Pyrimidine synthesis in Campylobacter jejuni NCTC11351
Subsystem of AGORA2 Campylobacter jejuni NCTC11351, a genome-scale metabolic model of Campylobacter jejuni NCTC11351, version 2.01. It holds 9 reactions and 11 genes.

1. Carbamoyl-Phosphate Synthase (Glutamine-Hydrolysing), EC 6.3.5.5
   2 ATP + L-glutamine + Water + Bicarbonate => 2 ADP + Carbamoyl phosphate + L-glutamate + 2 proton + hydrogenphosphate  (cytosol)
   Genes: Campylobacter_jejuni_NCTC11351__.RAST.CDS.278 and Campylobacter_jejuni_NCTC11351__.RAST.CDS.1611

2. aspartate carbamoyltransferase, EC 2.1.3.2
   L-aspartate + Carbamoyl phosphate => N-Carbamoyl-L-aspartate + proton + hydrogenphosphate  (cytosol)
   Genes: Campylobacter_jejuni_NCTC11351__.RAST.CDS.1210

3. Dihydroorotase, EC 3.5.2.3
   (S)-dihydroorotate + Water <=> N-Carbamoyl-L-aspartate + proton  (cytosol)
   Genes: Campylobacter_jejuni_NCTC11351__.RAST.CDS.256

4. CTP Synthase (Glutamine), EC 6.3.4.2
   ATP + L-glutamine + Water + UTP => ADP + CTP + L-glutamate + 2 proton + hydrogenphosphate  (cytosol)
   Genes: Campylobacter_jejuni_NCTC11351__.RAST.CDS.30

5. dihydoorotic acid dehydrogenase (quinone8), EC 1.3.5.2
   (S)-dihydroorotate + Ubiquinone-8 => Orotate + Ubiquinol-8  (cytosol)
   Genes: Campylobacter_jejuni_NCTC11351__.RAST.CDS.787

6. Orotidine-5-phosphate pyrophosphate phosphoribosyltransferase, EC 2.4.2.10
   Orotate + 5-Phospho-alpha-D-ribose 1-diphosphate => Orotidine 5-phosphate + Diphosphate  (cytosol)
   Genes: Campylobacter_jejuni_NCTC11351__.RAST.CDS.226

7. Orotidine-5-Phosphate Decarboxylase, EC 4.1.1.23
   proton + Orotidine 5-phosphate => Carbon dioxide + UMP  (cytosol)
   Genes: Campylobacter_jejuni_NCTC11351__.RAST.CDS.385

8. dihydroorotic acid (menaquinone-8), EC 1.3.5.2
   (S)-dihydroorotate + Menaquinone 8 => Menaquinol 8 + Orotate  (cytosol)
   Genes: Campylobacter_jejuni_NCTC11351__.RAST.CDS.787

9. yUMP synthetase, EC 4.2.1.70
   alpha-D-Ribose 5-phosphate + uracil <=> Water + Pseudouridine 5-phosphate  (cytosol)
   Genes: (Campylobacter_jejuni_NCTC11351__.RAST.CDS.1214 and Campylobacter_jejuni_NCTC11351__.RAST.CDS.806) or unknown genes and Campylobacter_jejuni_NCTC11351__.RAST.CDS.1391 and unknown genes

Genes: Campylobacter_jejuni_NCTC11351__.RAST.CDS.1210, Campylobacter_jejuni_NCTC11351__.RAST.CDS.278, Campylobacter_jejuni_NCTC11351__.RAST.CDS.1611, Campylobacter_jejuni_NCTC11351__.RAST.CDS.30, Campylobacter_jejuni_NCTC11351__.RAST.CDS.787, Campylobacter_jejuni_NCTC11351__.RAST.CDS.256, Campylobacter_jejuni_NCTC11351__.RAST.CDS.385, Campylobacter_jejuni_NCTC11351__.RAST.CDS.226, Campylobacter_jejuni_NCTC11351__.RAST.CDS.1214, Campylobacter_jejuni_NCTC11351__.RAST.CDS.806, Campylobacter_jejuni_NCTC11351__.RAST.CDS.1391